Pathway: Quorum sensing - Legionella geestiana
KEGG pathway lgt02024
Organism: Legionella geestiana (Prokaryotes > Bacteria > other Gammaproteobacteria > Legionella)
Derived from the reference map by orthology, which does not show that the pathway is active here.
Class: Cellular Processes > Cellular community - prokaryotes

Quorum sensing (QS) is a regulatory system that allows bacteria to share information about cell density and adjust gene expression accordingly. All QS bacteria produce and release chemical signal molecules called autoinducers (AIs) that increase in concentration as a function of cell density. The most commonly studied AIs belong to one of the following three categories: acylated homoserine lactones, also referred to as AI-1, used by Gram-negative bacteria; peptide signals, used by Gram-positive bacteria; and AI-2, used by both Gram-negative and Gram-positive bacteria. QS can be divided into at least 4 steps: production of AIs by the bacterial cell; release of AIs, either actively or passively, into the surrounding environment; recognition of AIs by specific receptors; and leading to changes in gene regulation once they exceed a threshold concentration. The processes controlled by QS include virulence, competence, conjugation, antibiotic production, motility, sporulation, and biofilm formation.

Interactions and regulation (reference wiring, genes placed by orthology):
  E4T54_01950 [qseC] activates E4T54_01945 [qseB] by phosphorylation.

Genes:
  hfq (E4T54_05880): RNA chaperone Hfq [K03666]
  E4T54_08355: 3-deoxy-7-phosphoheptulonate synthase [K01626; EC 2.5.1.54]
  E4T54_01950: two-component sensor histidine kinase [K07645; EC 2.7.13.3]
  E4T54_01945: response regulator [K07666]
  E4T54_04570: amino acid permease [K20265]
  E4T54_09675: amino acid permease [K20265]
  E4T54_11280: amino acid permease [K20265]
  trbB (E4T54_01670): P-type conjugative transfer ATPase TrbB [K20527; EC 7.4.2.8]
  trbB (E4T54_08865): P-type conjugative transfer ATPase TrbB [K20527; EC 7.4.2.8]
  trbB (E4T54_11760): P-type conjugative transfer ATPase TrbB [K20527; EC 7.4.2.8]
  E4T54_01665: conjugal transfer protein TrbC [K20528]
  E4T54_08870: conjugal transfer protein TrbC [K20528]
  E4T54_11755: conjugal transfer protein TrbC [K20528]
  E4T54_01660: conjugal transfer protein TrbD [K20529]
  E4T54_08875: conjugal transfer protein TrbD [K20529]
  E4T54_11750: conjugal transfer protein TrbD [K20529]
  E4T54_01655: conjugal transfer protein TrbE [K20530; EC 7.4.2.8]
  E4T54_08880: conjugal transfer protein TrbE [K20530; EC 7.4.2.8]
  E4T54_11745: VirB4 family type IV secretion/conjugal transfer ATPase [K20530; EC 7.4.2.8]
  trbJ (E4T54_01620): P-type conjugative transfer protein TrbJ [K20266]
  trbJ (E4T54_08905): P-type conjugative transfer protein TrbJ [K20266]
  trbJ (E4T54_11720): P-type conjugative transfer protein TrbJ [K20266]
  trbL (E4T54_01610): P-type conjugative transfer protein TrbL [K07344]
  trbL (E4T54_08915): P-type conjugative transfer protein TrbL [K07344]
  trbL (E4T54_11710): P-type conjugative transfer protein TrbL [K07344]
  E4T54_01650: conjugal transfer protein TrbF [K20531]
  E4T54_08885: conjugal transfer protein TrbF [K20531]
  E4T54_11740: conjugal transfer protein TrbF [K20531]
  trbG (E4T54_01635): P-type conjugative transfer protein TrbG [K20532]
  trbG (E4T54_08890): P-type conjugative transfer protein TrbG [K20532]
  trbG (E4T54_11735): P-type conjugative transfer protein TrbG [K20532]
  E4T54_08895: conjugal transfer protein TrbH [K20267]
  E4T54_11730: hypothetical protein [K20267]
  E4T54_01625: conjugal transfer protein TrbI [K20533]
  E4T54_08900: TrbI/VirB10 family protein [K20533]
  E4T54_11725: TrbI/VirB10 family protein [K20533]
  E4T54_02145: long-chain fatty acid--CoA ligase [K01897; EC 6.2.1.3]
  E4T54_02465: cyclic nucleotide-binding domain-containing protein [K10914]
  ribD (E4T54_02890): bifunctional diaminohydroxyphosphoribosylaminopyrimidine deaminase/5-amino-6-(5-phosphoribosylamino)uracil reductase RibD [K11752; EC 3.5.4.26, 1.1.1.193]
  E4T54_00335: peptide ABC transporter substrate-binding protein [K02035]
  E4T54_00340: ABC transporter permease [K02033]
  E4T54_00345: ABC transporter permease [K02034]
  E4T54_02625: ABC transporter ATP-binding protein [K02031]
  yidC (E4T54_05955): membrane protein insertase YidC [K03217]
  secE (E4T54_07445): preprotein translocase subunit SecE [K03073]
  secG (E4T54_04765): preprotein translocase subunit SecG [K03075]
  secY (E4T54_07610): preprotein translocase subunit SecY [K03076]
  yajC (E4T54_11040): preprotein translocase subunit YajC [K03210]
  secA (E4T54_00100): preprotein translocase subunit SecA [K03070; EC 7.4.2.8]
  ftsY (E4T54_07300): signal recognition particle-docking protein FtsY [K03110]
  secB (E4T54_03505): protein-export chaperone SecB [K03071]
  E4T54_08285: signal recognition particle protein [K03106; EC 3.6.5.4]
